LPS lipid A biosynthesis in Janthinobacterium agaricidamnosum NBRC 102515 = DSM 9628

Class: Bacterial outer membrane biogenesis. Proteins placed by automatic annotation (unreviewed entries).

Member: UDP-N-acetylglucosamine diphosphorylase (EC 2.7.7.23); glucosamine-1-phosphate N-acetyltransferase (EC 2.3.1.157). Genes: glmU (GJA_5290, W0VD99)
  N-acetyl-alpha-D-glucosamine 1-phosphate + UTP + H(+) = UDP-N-acetyl-alpha-D-glucosamine + diphosphate [RHEA:13509]
  alpha-D-glucosamine 1-phosphate + acetyl-CoA = N-acetyl-alpha-D-glucosamine 1-phosphate + CoA + H(+) [RHEA:13725]
Member: UDP-3-O-(3-hydroxymyristoyl)glucosamine N-acyltransferase (EC 2.3.1.191). Genes: lpxD (GJA_2791, W0V820)
  a UDP-3-O-[(3R)-3-hydroxyacyl]-alpha-D-glucosamine + a (3R)-hydroxyacyl-[ACP] = a UDP-2-N,3-O-bis[(3R)-3-hydroxyacyl]-alpha-D-glucosamine + holo-[ACP] + H(+) [RHEA:53836]
Member: lipid-A-disaccharide synthase (EC 2.4.1.182). Genes: lpxB (GJA_2788, W0V3K6)
  a lipid X + a UDP-2-N,3-O-bis[(3R)-3-hydroxyacyl]-alpha-D-glucosamine = a lipid A disaccharide + UDP + H(+) [RHEA:67828]
